Mannan Metabolism in Caldicellulosiruptor saccharolyticus DSM 8903
Subsystem of EMBL GEMs Caldicellulosiruptor saccharolyticus DSM 8903, a genome-scale metabolic model of Caldicellulosiruptor saccharolyticus DSM 8903. It holds 3 reactions and 1 gene.
The model file names no subsystems; reactions are grouped by the subsystem or pathway that their identifiers have in BiGG, VMH, KEGG or MetaCyc, so a group may be only a fragment of its pathway.

reaction | equation | compartment | EC | gene rule | PMID
MANA3: Mannase | H2O + Mannotetraose → D-Mannose + Mannotriose (beta-1,4) | cytosol | - | WP_011915744.1 | -
MANA2: Mannase | H2O + Mannotriose (beta-1,4) → D-Mannose + Mannobiose (beta-1,4) | cytosol | - | WP_011915744.1 | -
MANA1: Mannase | H2O + Mannobiose (beta-1,4) → 2 D-Mannose | cytosol | - | WP_011915744.1 | -